Nucleotide interconversion in Intestinibacter bartlettii ERR1022395
Subsystem of AGORA2 Intestinibacter bartlettii ERR1022395, a genome-scale metabolic model of Intestinibacter bartlettii ERR1022395, version 2.01. It holds 37 reactions and 22 genes.
Reactions are grouped by the subsystem they have in other AGORA2 strains.

1. Adenylate Kinase (ADK1), EC 2.7.4.3
   AMP + ATP <=> 2 ADP  (cytoplasm)
   Genes: ERR1022395.contigs.RAST.CDS.403

2. adenylate kinase (Inorganic triphosphate) (ADK2), EC 2.7.4.3
   AMP + triphosphate(5-) <=> ADP + Diphosphate  (cytoplasm)
   Genes: ERR1022395.contigs.RAST.CDS.403

3. ADPribose Diphosphatase (ADPRDP), EC 3.6.1.13
   ADPribose + Water => AMP + 2 proton + alpha-D-Ribose 5-phosphate  (cytoplasm)
   Genes: ERR1022395.contigs.RAST.CDS.1745 or ERR1022395.contigs.RAST.CDS.1935

4. Adenylosuccinate Synthase (ADSS), EC 6.3.4.4
   L-aspartate + GTP + IMP => N6-(1,2-Dicarboxyethyl)-AMP + GDP + 2 proton + hydrogenphosphate  (cytoplasm)
   Genes: ERR1022395.contigs.RAST.CDS.339

5. 3, 5-Bisphosphate Nucleotidase (BPNT), EC 3.1.3.7, 3.1.3.97
   Water + adenosine 3,5-bismonophosphate(4-) => AMP + hydrogenphosphate  (cytoplasm)

6. ATPcytidine 5-Phosphotransferase (CYTDK1), EC 2.7.1.213, 2.7.1.48
   ATP + Cytidine => ADP + CMP + proton  (cytoplasm)
   Genes: ERR1022395.contigs.RAST.CDS.250 or ERR1022395.contigs.RAST.CDS.574

7. cytidine kinase (GTP) (CYTDK2), EC 2.7.1.213, 2.7.1.48
   Cytidine + GTP => CMP + GDP + proton  (cytoplasm)
   Genes: ERR1022395.contigs.RAST.CDS.250 or ERR1022395.contigs.RAST.CDS.574

8. ITPcytidine 5-phosphotransferase (CYTDK3), EC 2.7.4.14
   Cytidine + ITP(3-) => CMP + proton + IDP(3-)  (cytoplasm)
   Genes: ERR1022395.contigs.RAST.CDS.1002 or ERR1022395.contigs.RAST.CDS.2651

9. Cytidylate Kinase (CMP) (CYTK1), EC 2.7.4.14, 2.7.4.25
   ATP + CMP <=> ADP + CDP  (cytoplasm)
   Genes: ERR1022395.contigs.RAST.CDS.2651 or ERR1022395.contigs.RAST.CDS.1002

10. Ribonucleoside-Diphosphate Reductase (CDP) (RNDR3), EC 1.17.4.1
   CDP + Reduced thioredoxin => dCDP + Water + Oxidized thioredoxin  (cytoplasm)
   Genes: ERR1022395.contigs.RAST.CDS.2658 and unknown gene and ERR1022395.contigs.RAST.CDS.2657

11. Cytidylate Kinase (dCMP) (CYTK2), EC 2.7.4.13, 2.7.4.14, 2.7.4.25
   ATP + dCMP <=> ADP + dCDP  (cytoplasm)
   Genes: ERR1022395.contigs.RAST.CDS.1002 or ERR1022395.contigs.RAST.CDS.2651

12. Deoxyguanylate Kinase (dGMP:ATP) (DGK1), EC 2.7.4.12, 2.7.4.13, 2.7.4.8
   ATP + dGMP <=> ADP + dGDP  (cytoplasm)
   Genes: ERR1022395.contigs.RAST.CDS.1677

13. Deoxyuridine Kinase (ATP:Deoxyuridine) (DURIK1), EC 2.7.1.145, 2.7.1.21
   ATP + Deoxyuridine => ADP + dUMP + proton  (cytoplasm)
   Genes: ERR1022395.contigs.RAST.CDS.979

14. Deoxyuridine Phosphorylase (DURIPP), EC 2.4.2.1, 2.4.2.2, 2.4.2.3, 2.4.2.4
   Deoxyuridine + hydrogenphosphate <=> 2-Deoxy-D-ribose 1-phosphate + uracil  (cytoplasm)
   Genes: ERR1022395.contigs.RAST.CDS.971 or ERR1022395.contigs.RAST.CDS.2056

15. IMP Dehydrogenase (IMPD), EC 1.1.1.205
   Water + IMP + Nicotinamide adenine dinucleotide => proton + Nicotinamide adenine dinucleotide - reduced + Xanthosine 5-phosphate  (cytoplasm)
   Genes: ERR1022395.contigs.RAST.CDS.2047 or ERR1022395.contigs.RAST.CDS.1861

16. GMP Synthase (GMPS2), EC 6.3.5.2
   ATP + L-glutamine + Water + Xanthosine 5-phosphate => AMP + L-glutamate + GMP + 2 proton + Diphosphate  (cytoplasm)
   Genes: ERR1022395.contigs.RAST.CDS.2046

17. Guanylate Kinase (GMP:ATP) (GK1), EC 2.7.4.8
   ATP + GMP <=> ADP + GDP  (cytoplasm)
   Genes: ERR1022395.contigs.RAST.CDS.1677

18. guanylate kinase (GMPdATP) (GK2), EC 2.7.4.8
   dATP + GMP <=> dADP + GDP  (cytoplasm)
   Genes: ERR1022395.contigs.RAST.CDS.1677

19. ATP:AMP Phosphotransferase Ec:2.7.4.11 (r0345)
   ATP + dAMP(2-) <=> ADP + dADP  (cytoplasm)
   Genes: ERR1022395.contigs.RAST.CDS.403

20. Nucleoside-Diphosphate Kinase (ATP:GDP) (NDPK1), EC 2.7.4.6
   ATP + GDP <=> ADP + GTP  (cytoplasm)

21. Nucleoside-Diphosphate Kinase (ATP:UDP) (NDPK2), EC 2.7.4.6
   ATP + UDP <=> ADP + UTP  (cytoplasm)

22. CTP Synthase (NH3) (CTPS1), EC 6.3.4.2
   ATP + Ammonium + UTP => ADP + CTP + 2 proton + hydrogenphosphate  (cytoplasm)
   Genes: ERR1022395.contigs.RAST.CDS.1909

23. ribonucleoside-triphosphate reductase (CTP) (RNTR3), EC 1.17.4.2
   CTP + Reduced thioredoxin => dCTP + Water + Oxidized thioredoxin  (cytoplasm)
   Genes: ERR1022395.contigs.RAST.CDS.54 or ERR1022395.contigs.RAST.CDS.64

24. UTPcytidine 5-phosphotransferase (CYTDK4), EC 2.7.1.48
   Cytidine + UTP => CMP + proton + UDP  (cytoplasm)
   Genes: ERR1022395.contigs.RAST.CDS.250 or ERR1022395.contigs.RAST.CDS.574

25. ribonucleoside-triphosphate reductase (UTP) (RNTR4), EC 1.17.4.2
   Reduced thioredoxin + UTP => dUTP + Water + Oxidized thioredoxin  (cytoplasm)
   Genes: ERR1022395.contigs.RAST.CDS.54 or ERR1022395.contigs.RAST.CDS.64

26. guanosine-3,5-bis(diphosphate) 3-diphosphatase (PPGPPDP), EC 3.1.7.2
   Water + Guanosine 3,5-bis(diphosphate) => GDP + Diphosphate  (cytoplasm)
   Genes: ERR1022395.contigs.RAST.CDS.2365

27. Purine-Nucleoside Phosphorylase (Adenosine) (PUNP1), EC 2.4.2.1
   Adenosine + hydrogenphosphate <=> Adenine + alpha-D-Ribose 1-phosphate  (cytoplasm)
   Genes: ERR1022395.contigs.RAST.CDS.971

28. Purine-Nucleoside Phosphorylase (Xanthosine) (PUNP7), EC 2.4.2.-, 2.4.2.1
   hydrogenphosphate + xanthosine <=> alpha-D-Ribose 1-phosphate + Xanthine  (cytoplasm)
   Genes: ERR1022395.contigs.RAST.CDS.971

29. Ribonucleoside-Diphosphate Reductase (ADP) (RNDR1), EC 1.17.4.1
   ADP + Reduced thioredoxin => dADP + Water + Oxidized thioredoxin  (cytoplasm)
   Genes: ERR1022395.contigs.RAST.CDS.2658 and unknown gene and ERR1022395.contigs.RAST.CDS.2657

30. Ribonucleoside-Diphosphate Reductase (GDP) (RNDR2), EC 1.17.4.1
   GDP + Reduced thioredoxin => dGDP + Water + Oxidized thioredoxin  (cytoplasm)
   Genes: ERR1022395.contigs.RAST.CDS.2658 and ERR1022395.contigs.RAST.CDS.2657 and unknown gene

31. Ribonucleoside-Diphosphate Reductase (UDP) (RNDR4), EC 1.17.4.1
   Reduced thioredoxin + UDP => dUDP + Water + Oxidized thioredoxin  (cytoplasm)
   Genes: ERR1022395.contigs.RAST.CDS.2658 and unknown gene and ERR1022395.contigs.RAST.CDS.2657

32. ribonucleoside-triphosphate reductase (ATP) (RNTR1), EC 1.17.4.2
   ATP + Reduced thioredoxin => dATP + Water + Oxidized thioredoxin  (cytoplasm)
   Genes: ERR1022395.contigs.RAST.CDS.64 or ERR1022395.contigs.RAST.CDS.54

33. ribonucleoside-triphosphate reductase (GTP) (RNTR2), EC 1.17.4.2
   GTP + Reduced thioredoxin => dGTP + Water + Oxidized thioredoxin  (cytoplasm)
   Genes: ERR1022395.contigs.RAST.CDS.64 or ERR1022395.contigs.RAST.CDS.54

34. Thymidine Kinase (ATP:Thymidine) (TMDK1), EC 2.7.1.145, 2.7.1.21
   ATP + Thymidine => ADP + dTMP + proton  (cytoplasm)
   Genes: ERR1022395.contigs.RAST.CDS.979

35. DTMP Kinase (DTMPK), EC 2.7.4.12, 2.7.4.13, 2.7.4.9
   ATP + dTMP => ADP + dTDP  (cytoplasm)
   Genes: ERR1022395.contigs.RAST.CDS.925

36. Nucleoside-Diphosphate Kinase (ATP:dTDP) (NDPK4), EC 2.7.4.6
   ATP + dTDP <=> ADP + dTTP  (cytoplasm)

37. uridylate kinase (UMP) (URIDK1), EC 2.7.4.22
   ATP + UMP => ADP + UDP  (cytoplasm)